L-proline degradation into L-glutamate in Natrinema pallidum

Class: Amino-acid degradation. Proteins placed by automatic annotation (unreviewed entries).

Sub-pathway: L-glutamate from L-proline
Step 1 of 2: proline dehydrogenase (EC 1.5.5.2). Genes: FGF80_06820 (A0A4P9TDY1), FGF80_18370 (A0A4P9TLV4)
  L-proline + a quinone = (S)-1-pyrroline-5-carboxylate + a quinol + H(+) [RHEA:23784]
